One subsystem of AGORA2 Prevotella ruminicola 23, a genome-scale metabolic model of Prevotella ruminicola 23, version 2.01: 12 reactions and 12 genes.
Reactions are grouped by the subsystem they have in other AGORA2 strains.

1. adenylsuccinate lyase, EC 4.3.2.2
   N6-(1,2-Dicarboxyethyl)-AMP ⇌ AMP + Fumarate  (cytoplasm)
   Genes: 264731.4.peg.53

2. adenylosuccinate lyase, EC 4.3.2.2
   (S)-2-[5-Amino-1-(5-phospho-D-ribosyl)imidazole-4-carboxamido]succinate ⇌ 5-Amino-1-(5-Phospho-D-ribosyl)imidazole-4-carboxamide + Fumarate  (cytoplasm)
   Genes: 264731.4.peg.53

3. Phosphoribosylaminoimidazolecarboxamide Formyltransferase, EC 2.1.2.3
   10-Formyltetrahydrofolate + 5-Amino-1-(5-Phospho-D-ribosyl)imidazole-4-carboxamide ⇌ 5-Formamido-1-(5-phospho-D-ribosyl)imidazole-4-carboxamide + 5,6,7,8-Tetrahydrofolate  (cytoplasm)
   Genes: 264731.4.1873_12.peg

4. IMP Cyclohydrolase, EC 2.1.2.3, 3.5.4.10
   H2O + IMP ⇌ 5-Formamido-1-(5-phospho-D-ribosyl)imidazole-4-carboxamide  (cytoplasm)
   Genes: 264731.4.1663.peg

5. Glutamine Phosphoribosyldiphosphate Amidotransferase, EC 2.4.2.14
   L-glutamine + H2O + 5-Phospho-alpha-D-ribose 1-diphosphate → L-glutamate + Diphosphate + 5-Phospho-beta-D-ribosylamine  (cytoplasm)
   Genes: 264731.4.1920.peg or 264731.4.529.peg

6. phosphoribosylglycinamide synthetase, EC 6.3.4.13
   ATP + Glycine + 5-Phospho-beta-D-ribosylamine → ADP + N1-(5-Phospho-D-ribosyl)glycinamide + H+ + phosphate  (cytoplasm)
   Genes: 264731.4.1755.peg

7. phosphoribosylglycinamide formyltransferase, irreversible, EC 2.1.2.2
   10-Formyltetrahydrofolate + N1-(5-Phospho-D-ribosyl)glycinamide → N2-Formyl-N1-(5-phospho-D-ribosyl)glycinamide + H+ + 5,6,7,8-Tetrahydrofolate  (cytoplasm)
   Genes: 264731.4.1983_3.peg

8. Phosphoribosylformylglycinamidine Synthase, EC 6.3.5.3
   ATP + N2-Formyl-N1-(5-phospho-D-ribosyl)glycinamide + L-glutamine + H2O → ADP + 2-(Formamido)-N1-(5-phospho-D-ribosyl)acetamidine + L-glutamate + H+ + phosphate  (cytoplasm)
   Genes: 264731.4.2588_5_6.peg or 264731.4.2588_5_6.peg

9. phosphoribosylaminoimidazole synthase, EC 6.3.3.1
   ATP + 2-(Formamido)-N1-(5-phospho-D-ribosyl)acetamidine → ADP + 5-amino-1-(5-phospho-D-ribosyl)imidazole + 2 H+ + phosphate  (cytoplasm)
   Genes: 264731.4.692_8.peg

10. Phosphoribosylaminoimidazole carboxylase, EC 4.1.1.21
   5-amino-1-(5-phospho-D-ribosyl)imidazole + ATP + Bicarbonate → 5-amino-1-(5-phospho-D-ribosyl)imidazole-4-carboxylate + ADP + H+ + phosphate  (cytoplasm)
   Genes: 264731.4.2779_22.peg

11. phosphoribosylaminoimidazolesuccinocarboxamide synthase, EC 6.3.2.6
   5-amino-1-(5-phospho-D-ribosyl)imidazole-4-carboxylate + L-aspartate + ATP → (S)-2-[5-Amino-1-(5-phospho-D-ribosyl)imidazole-4-carboxamido]succinate + ADP + H+ + phosphate  (cytoplasm)
   Genes: 264731.4.695_10.peg

12. GAR transformylase-T, EC 2.1.2.-
   ATP + Formate + N1-(5-Phospho-D-ribosyl)glycinamide → ADP + N2-Formyl-N1-(5-phospho-D-ribosyl)glycinamide + H+ + phosphate  (cytoplasm)
   Genes: g.559.peg.389

Subsystem: Purine synthesis